Organism: Dictyostelium discoideum

Inferred computationally, by protein orthology, from the curated human pathway; names of forms and residue numbers follow that pathway's proteins.

Steps in order:

Step 1: TFAM binds to mitochondrial promoters
Inputs: nhp6(43-246) + mitochondrial DNA promoter
Outputs: TFAM:mitochondrial promoter complex
Takes place in: mitochondrial matrix
Where:
  TFAM:mitochondrial promoter complex = complex of nhp6(43-246), mitochondrial DNA promoter
PMID: 3594571, 6697390, 7599198
Next: step 2

Step 2: Association of TFAM:mt promoter complex with POLRMT:TFB2M
Inputs: POLRMT:TFB2M complex + TFAM:mitochondrial promoter complex
Outputs: POLRMT:TFB2M:TFAM:mitochondrial promoter complex
Takes place in: mitochondrial matrix
Where:
  POLRMT:TFB2M complex = complex of TFB2M (DDB_G0286199), rpmA
  POLRMT:TFB2M:TFAM:mitochondrial promoter complex = complex of POLRMT:TFB2M complex, TFAM:mitochondrial promoter complex
PMID: 15526033, 12068295

Participating genes (3): DDB_G0286199, nhp6, rpmA

These steps make up the pathway: Mitochondrial transcription initiation
Reactome R-DDI-163282; GO: transcription initiation at mitochondrial promoter (GO:0006391)

Parent pathway: Transcription from mitochondrial promoters

PMID: 12496758, 12068295, 12525854, 11041509, 11809803